MapMan bin: Chromatin organisation > post-translational histone modification > histone deacetylation > HD1 histone deacetylase family > class-I histone deacetylase activities > SNL-HDA19 histone deacetylase complex > associated component SAP18
Species: Saccharum spontaneum
Database: MapMan bin assignment (PLAZA 5.0)
Identifier: 12.3.2.1.1.2.3
Parent bin: Chromatin organisation > post-translational histone modification > histone deacetylation > HD1 histone deacetylase family > class-I histone deacetylase activities > SNL-HDA19 histone deacetylase complex

Genes assigned to this bin (3):
- Sspon.04G0019980-3C
- Sspon.04G0019980-2B
- Sspon.04G0019980-1A
